Fatty acid biosynthesis in Gelidibacter maritimus

Class: Lipid metabolism. Proteins placed by automatic annotation (unreviewed entries).

Member: beta-ketoacyl-[acyl-carrier-protein] synthase III (EC 2.3.1.180). Genes: fabH (H3Z82_09275, A0A7W2M587), fabH (H3Z82_14335, A0A7W2M722)
  malonyl-[ACP] + acetyl-CoA + H(+) = 3-oxobutanoyl-[ACP] + CO2 + CoA [RHEA:12080]
Member: 3-oxoacyl-[acyl-carrier-protein] reductase (EC 1.1.1.100). Genes: fabG (H3Z82_17040, A0A7W2R5S2)
  a (3R)-hydroxyacyl-[ACP] + NADP(+) = a 3-oxoacyl-[ACP] + NADPH + H(+) [RHEA:17397]
Member: beta-ketoacyl-[acyl-carrier-protein] synthase I (EC 2.3.1.41); beta-ketoacyl-[acyl-carrier-protein] synthase II (EC 2.3.1.179). Genes: fabF (H3Z82_03615, A0A7W2M331)
  a fatty acyl-[ACP] + malonyl-[ACP] + H(+) = a 3-oxoacyl-[ACP] + holo-[ACP] + CO2 [RHEA:22836]
  (9Z)-hexadecenoyl-[ACP] + malonyl-[ACP] + H(+) = 3-oxo-(11Z)-octadecenoyl-[ACP] + holo-[ACP] + CO2 [RHEA:55040]
Other members. Genes: acpP (H3Z82_03620, A0A7W2M338), accB (H3Z82_14340, A0A7W2R5B0)
